Organism: Metamycoplasma hyosynoviae. Proteins placed by automatic annotation (unreviewed entries).

Member: tRNA (guanine(46)-N(7))-methyltransferase (EC 2.1.1.33). Genes: trmB (MHSN_01475, A0A4P1QG28)
  guanosine(46) in tRNA + S-adenosyl-L-methionine = N(7)-methylguanosine(46) in tRNA + S-adenosyl-L-homocysteine [RHEA:42708]

Pathway: N(7)-methylguanine-tRNA biosynthesis (trna modification) in Metamycoplasma hyosynoviae.
